# Protein modification > phosphorylation > TKL protein kinase superfamily > RLCK-VIII receptor-like protein kinase families

Organism: Solanum lycopersicum
Source: MapMan bin assignment (MapMan store resource 539)

Protein modification > phosphorylation > TKL protein kinase superfamily > RLCK-VIII receptor-like protein kinase families > receptor-like protein kinase (RLCK-VIII) (7):
- LOC101252374 (PTI1-like tyrosine-protein kinase 3)
- LOC101254531 (probable protein kinase At2g41970)
- LOC101256534 (probable protein kinase At2g41970)
- LOC101262392 (probable protein kinase At2g41970)
- LOC101268186 (pto-interacting protein 1)
- Pti1 (Pto kinase interactor 1)
- Solyc10g080580

Protein modification > phosphorylation > TKL protein kinase superfamily > RLCK-VIII receptor-like protein kinase families > receptor-like protein kinase (RLCK-VIII-sis) (1):
LOC101263279

Identifier: 18.4.1.38
Parent bin: Protein modification > phosphorylation > TKL protein kinase superfamily
Child terms with annotated genes: Protein modification > phosphorylation > TKL protein kinase superfamily > RLCK-VIII receptor-like protein kinase families > receptor-like protein kinase (RLCK-VIII) (7); Protein modification > phosphorylation > TKL protein kinase superfamily > RLCK-VIII receptor-like protein kinase families > receptor-like protein kinase (RLCK-VIII-sis) (1)
